Organism: Mycoplasmopsis bovis PG45. Proteins placed by automatic annotation (unreviewed entries).

Sub-pathway: FAD from FMN
Step 1 of 1: FAD synthase (EC 2.7.7.2). Genes: MBOVPG45_0592 (A0A454AQA8)
  FMN + ATP + H(+) = FAD + diphosphate [RHEA:17237]

Pathway: FAD biosynthesis (cofactor biosynthesis) in Mycoplasmopsis bovis PG45.
